Organism: Homo sapiens
Evidence: text mining, prediction, high-throughput screens or automatic expansion of pathway diagrams; not curated as such by hand

Text-mined or predicted regulation:
- Transcription factors without a cited paper, each regulates transcription of [this gene product]: CTCF, ETS1, FOS, HNF4A, MITF, STAT1 [PAZAR, DoRothEA confidence D]

Target: UQCR11
Identifier: O14957
Protein name: Cytochrome b-c1 complex subunit 10